Phenylalanine, tyrosine and tryptophan biosynthesis - Propionimicrobium sp. PCR01-08-3
KEGG pathway prop00400
Organism: Propionimicrobium sp. PCR01-08-3 (Prokaryotes > Bacteria > Actinomycetota > Propionimicrobium)
The steps and any description are KEGG's general ones. This genome's genes are matched to them by orthology.
Class: Metabolism > Amino acid metabolism

## Phenylalanine biosynthesis, chorismate => phenylpyruvate => phenylalanine (module M00024, complete in this genome)
1. Chorismate <=> Prephenate (R01715, EC 5.4.99.5). Catalysed by chorismate mutase: QQ658_02550.
2. Prephenate => Phenylpyruvate. Prephenate <=> Phenylpyruvate + H2O + CO2 (R01373, EC 4.2.1.51). Catalysed by prephenate dehydratase: pheA (QQ658_14630).
3. Phenylpyruvate <=> L-Phenylalanine. L-Phenylalanine + 2-Oxoglutarate <=> Phenylpyruvate + L-Glutamate (R00694, EC 2.6.1.57, 2.6.1.9). Catalysed by histidinol-phosphate aminotransferase: QQ658_05865; aromatic-amino-acid transaminase: QQ658_02010.

## Tyrosine biosynthesis, chorismate => HPP => tyrosine (module M00025, complete in this genome)
1. Chorismate <=> Prephenate. Reaction R01715 (QQ658_02550), as in step 1 of module M00024.
2. Prephenate <=> 3-(4-Hydroxyphenyl)pyruvate. Prephenate + NAD+ <=> 3-(4-Hydroxyphenyl)pyruvate + CO2 + NADH + H+ (R01728, EC 1.3.1.12). Catalysed by prephenate dehydrogenase: QQ658_06155.
3. 3-(4-Hydroxyphenyl)pyruvate <=> L-Tyrosine. L-Tyrosine + 2-Oxoglutarate <=> 3-(4-Hydroxyphenyl)pyruvate + L-Glutamate (R00734, EC 2.6.1.57, 2.6.1.9). Catalysed by histidinol-phosphate aminotransferase: QQ658_05865; aromatic-amino-acid transaminase: QQ658_02010.

## Shikimate pathway, phosphoenolpyruvate + erythrose-4P => chorismate (module M00022, partly present)
1. Phosphoenolpyruvate + D-Erythrose 4-phosphate => 2-Dehydro-3-deoxy-D-arabino-heptonate 7-phosphate. Phosphoenolpyruvate + D-Erythrose 4-phosphate + H2O <=> 2-Dehydro-3-deoxy-D-arabino-heptonate 7-phosphate + Orthophosphate (R01826, EC 2.5.1.54). Catalysed by 3-deoxy-7-phosphoheptulonate synthase: QQ658_09055.
2. 2-Dehydro-3-deoxy-D-arabino-heptonate 7-phosphate => 3-Dehydroquinate. 2-Dehydro-3-deoxy-D-arabino-heptonate 7-phosphate <=> 3-Dehydroquinate + Orthophosphate (R03083, EC 4.2.3.4). Catalysed by 3-dehydroquinate synthase: aroB (QQ658_06005).
3. 3-Dehydroquinate <=> 3-Dehydroshikimate. 3-Dehydroquinate <=> 3-Dehydroshikimate + H2O (R03084, EC 4.2.1.10). Catalysed by 3-dehydroquinate dehydratase I: aroD (QQ658_11085).
4. 3-Dehydroshikimate <=> Shikimate. Reaction R02413. No gene is listed for this step.
5. Shikimate => Shikimate 3-phosphate. ATP + Shikimate <=> ADP + Shikimate 3-phosphate (R02412, EC 2.7.1.71). Catalysed by shikimate kinase: QQ658_06000.
6. Shikimate 3-phosphate <=> 5-O-(1-Carboxyvinyl)-3-phosphoshikimate. Phosphoenolpyruvate + Shikimate 3-phosphate <=> Orthophosphate + 5-O-(1-Carboxyvinyl)-3-phosphoshikimate (R03460, EC 2.5.1.19). Catalysed by 3-phosphoshikimate 1-carboxyvinyltransferase: aroA (QQ658_05480).
7. 5-O-(1-Carboxyvinyl)-3-phosphoshikimate => Chorismate. 5-O-(1-Carboxyvinyl)-3-phosphoshikimate <=> Chorismate + Orthophosphate (R01714, EC 4.2.3.5). Catalysed by chorismate synthase: aroC (QQ658_05995).

## Tryptophan biosynthesis, chorismate => tryptophan (module M00023, partly present)
1. Chorismate => Anthranilate. Chorismate + Ammonia <=> Anthranilate + Pyruvate + H2O (R00985, EC 4.1.3.27). Catalysed by anthranilate synthase component I: QQ658_05795. Alternatively: Chorismate + L-Glutamine <=> Anthranilate + Pyruvate + L-Glutamate (R00986, EC 4.1.3.27). Catalysed by anthranilate synthase component I: QQ658_05795.
2. Anthranilate <=> N-(5-Phospho-D-ribosyl)anthranilate. N-(5-Phospho-D-ribosyl)anthranilate + Diphosphate <=> Anthranilate + 5-Phospho-alpha-D-ribose 1-diphosphate (R01073, EC 2.4.2.18). Catalysed by anthranilate phosphoribosyltransferase: trpD (QQ658_09115).
3. N-(5-Phospho-D-ribosyl)anthranilate <=> 1-(2-Carboxyphenylamino)-1-deoxy-D-ribulose 5-phosphate (R03509, EC 5.3.1.24). Catalysed by phosphoribosyl isomerase A: priA (QQ658_05880).
4. 1-(2-Carboxyphenylamino)-1-deoxy-D-ribulose 5-phosphate <=> Indoleglycerol phosphate. 1-(2-Carboxyphenylamino)-1-deoxy-D-ribulose 5-phosphate <=> Indoleglycerol phosphate + CO2 + H2O (R03508, EC 4.1.1.48). Catalysed by indole-3-glycerol phosphate synthase: trpC (QQ658_05800).
5. Indoleglycerol phosphate <=> L-Tryptophan. L-Serine + Indoleglycerol phosphate <=> L-Tryptophan + D-Glyceraldehyde 3-phosphate + H2O (R02722, EC 4.2.1.20). Catalysed by tryptophan synthase alpha chain: trpA (QQ658_05810); tryptophan synthase beta chain: trpB (QQ658_05805); tryptophan synthase beta chain: QQ658_02670.

## Further reactions
  Prephenate => L-Arogenate. Oxaloacetate + L-Arogenate <=> L-Aspartate + Prephenate (R01731, EC 2.6.1.57). Catalysed by aromatic-amino-acid transaminase: QQ658_02010.
  L-Arogenate => L-Phenylalanine. L-Arogenate <=> L-Phenylalanine + H2O + CO2 (R00691, EC 4.2.1.51). Catalysed by prephenate dehydratase: pheA.
  Indoleglycerol phosphate <=> Indole. Indoleglycerol phosphate <=> Indole + D-Glyceraldehyde 3-phosphate (R02340, EC 4.2.1.20). Catalysed by tryptophan synthase alpha chain: trpA; tryptophan synthase beta chain: trpB; tryptophan synthase beta chain: QQ658_02670.
  Indole => L-Tryptophan. L-Serine + Indole <=> L-Tryptophan + H2O (R00674, EC 4.2.1.20). Catalysed by tryptophan synthase alpha chain: trpA; tryptophan synthase beta chain: trpB; tryptophan synthase beta chain: QQ658_02670.

## Compounds on the reference map, across all species
Phosphoenolpyruvate; L-Tryptophan; L-Phenylalanine; L-Tyrosine; Anthranilate; 5-Phospho-alpha-D-ribose 1-diphosphate; Phenylpyruvate; 3,4-Dihydroxybenzoate; Chorismate; Prephenate; D-Erythrose 4-phosphate; Quinate; D-Fructose 1,6-bisphosphate; L-Aspartate 4-semialdehyde; Indole; Shikimate; 3-Hydroxybenzoate; L-Arogenate; 3-Dehydroquinate; D-Fructose 1-phosphate; 3-(4-Hydroxyphenyl)pyruvate; 5-O-(1-Carboxyvinyl)-3-phosphoshikimate; 1-(2-Carboxyphenylamino)-1-deoxy-D-ribulose 5-phosphate; 3-Dehydroshikimate; Shikimate 3-phosphate; Indoleglycerol phosphate; N-(5-Phospho-D-ribosyl)anthranilate; 2-Dehydro-3-deoxy-D-arabino-heptonate 7-phosphate; 6-Deoxy-5-ketofructose 1-phosphate; 2-Amino-3,7-dideoxy-D-threo-hept-6-ulosonic acid; L-Homophenylalanine; 2-Oxo-4-phenylbutyric acid; 2-Benzylmalic acid; 3-Benzylmalic acid; (4R,5R)-4,5-Dihydroxycyclohexa-1(6),2-diene-1-carboxylate

## Modules complete in this genome
  Phenylalanine biosynthesis, chorismate => phenylpyruvate => phenylalanine (M00024)
  Tyrosine biosynthesis, chorismate => HPP => tyrosine (M00025)

## Related pathways
  Glycolysis / Gluconeogenesis; Pentose phosphate pathway; Ubiquinone and other terpenoid-quinone biosynthesis; Tyrosine metabolism; Phenylalanine metabolism; Benzoate degradation; Tryptophan metabolism; Carbon fixation by Calvin cycle; Folate biosynthesis; Biosynthesis of enediyne antibiotics
